Organism: Rhodococcus wratislaviensis NBRC 100605. Proteins placed by automatic annotation (unreviewed entries).

Member: 3-hydroxyisobutyrate dehydrogenase (EC 1.1.1.31). Genes: mmsB (RW1_054_00020, X0RBN8), mmsB (RW1_057_00500, X0RCC2)
  3-hydroxy-2-methylpropanoate + NAD(+) = 2-methyl-3-oxopropanoate + NADH + H(+) [RHEA:17681]

Pathway: L-valine degradation (amino-acid degradation) in Rhodococcus wratislaviensis NBRC 100605.
